L-tryptophan degradation via kynurenine pathway in Actinia tenebrosa

Class: Amino-acid degradation. Proteins placed by automatic annotation (unreviewed entries).

Sub-pathway: L-kynurenine from L-tryptophan
Step 1 of 2: tryptophan 2,3-dioxygenase (EC 1.13.11.11). Genes: LOC116287221 (A0A6P8H261)
  L-tryptophan + O2 = N-formyl-L-kynurenine [RHEA:24536]
